D-ribose degradation in Sunxiuqinia elliptica

Class: Carbohydrate metabolism. Proteins placed by automatic annotation (unreviewed entries).

Sub-pathway: D-ribose 5-phosphate from beta-D-ribopyranose
Step 2 of 2: ribokinase (EC 2.7.1.15). Genes: rbsK (SAMN05216283_10311, A0A1I2GKQ2)
  D-ribose + ATP = D-ribose 5-phosphate + ADP + H(+) [RHEA:13697]
